A KEGG organism pathway
Organism: Streptomyces laculatispora (Prokaryotes > Bacteria > Actinomycetota > Streptomyces)
The steps and any description are KEGG's general ones. This genome's genes are matched to them by orthology.
Only part of this genome's gene assignments is listed here.

Reactions
L-Glutamate => L-Glutamyl 5-phosphate. ATP + L-Glutamate <=> ADP + L-Glutamyl 5-phosphate (R00239, EC 2.7.2.11). Catalysed by glutamate 5-kinase: proB (P8A22_26400).

This pathway is Carbapenem biosynthesis - Streptomyces laculatispora.
KEGG pathway slai00332
Class: Metabolism > Biosynthesis of other secondary metabolites
